Organism: Paraburkholderia dinghuensis. Proteins placed by automatic annotation (unreviewed entries).

Member: ethanolamine ammonia-lyase (EC 4.3.1.7). Genes: eutB (D1Y85_20195, A0A3N6N3X6), eutC (D1Y85_20200, A0A3N6NT96)
  ethanolamine = acetaldehyde + NH4(+) [RHEA:15313]

Pathway: ethanolamine degradation (amine and polyamine degradation) in Paraburkholderia dinghuensis.
